Organism: Parachlamydia acanthamoebae UV-7. Proteins placed by automatic annotation (unreviewed entries).

Sub-pathway: dimethylallyl diphosphate from (2E)-4-hydroxy-3-methylbutenyl diphosphate
Step 1 of 1: 4-hydroxy-3-methylbut-2-enyl diphosphate reductase (EC 1.17.7.4). Genes: ispH (PUV_08260, F8KY31)
  isopentenyl diphosphate + 2 oxidized [2Fe-2S]-[ferredoxin] + H2O = (2E)-4-hydroxy-3-methylbut-2-enyl diphosphate + 2 reduced [2Fe-2S]-[ferredoxin] + 2 H(+) [RHEA:24488]
  dimethylallyl diphosphate + 2 oxidized [2Fe-2S]-[ferredoxin] + H2O = (2E)-4-hydroxy-3-methylbut-2-enyl diphosphate + 2 reduced [2Fe-2S]-[ferredoxin] + 2 H(+) [RHEA:24825]

Pathway: dimethylallyl diphosphate biosynthesis (isoprenoid biosynthesis) in Parachlamydia acanthamoebae UV-7.
